Organism: Thermoclostridium caenicola. Proteins placed by automatic annotation (unreviewed entries).

Other members. Genes: SAMN05444373_100475 (A0A1M6C7D3)

Pathway: menaquinone biosynthesis (quinol/quinone metabolism) in Thermoclostridium caenicola.
